Methane metabolism in Aeromonas bestiarum
Subsystem of Aeromonas_bestiarum_S11_bc11_testmultiplegenomes (TheMEMOLab/SalmonMicrobialGenomeAtlas_SMGA), a genome-scale metabolic model of Aeromonas bestiarum. It holds 3 reactions and 2 genes.

- Coenzyme F420 [cytosol] + Hydrogen [cytosol] + 2 H+ [cytosol] -> Reduced coenzyme F420 [cytosol] + 2 H+ [extracellular space]. Coenzyme F420 hydrogenase, encoded by Aeromonas_bestiarum_S11_bc11__testmultiplegenomes.RAST.CDS.3401.
- hydroxymethylglutathione + NAD+ <-> S-formylglutathionate(1-) + H+ + NADH in the cytosol. formaldehyde dehydrogenase (EC 1.1.1, 1.1.1.284), encoded by Aeromonas_bestiarum_S11_bc11__testmultiplegenomes.RAST.CDS.235.
- S-(hydroxymethyl)glutathione(1-) + NADP+ <-> S-formylglutathionate(1-) + H+ + NADPH in the cytosol. S-(hydroxymethyl)glutathione:NADP+ oxidoreductase, encoded by Aeromonas_bestiarum_S11_bc11__testmultiplegenomes.RAST.CDS.235.